A KEGG organism pathway
Organism: Candidatus Xianfuyuplasma coldseepsis (Prokaryotes > Bacteria > Mycoplasmatota > Xianfuyuplasma)
Genes are placed on KEGG's reference pathway by orthology. The organism may not use every step.

[Reaction sequence 1]
(1) Acetyl-CoA <=> Acetyl phosphate. Acetyl-CoA + Orthophosphate <=> CoA + Acetyl phosphate (R00230, EC 2.3.1.8). Catalysed by phosphate acetyltransferase: pta (G4Z02_04030).
(2) Acetyl phosphate <=> Acetate. ATP + Acetate <=> ADP + Acetyl phosphate (R00315, EC 2.7.2.1). Catalysed by acetate kinase: G4Z02_03005, G4Z02_09335.

[Further reactions]
Taurine => 5-L-Glutamyl-taurine. (5-L-Glutamyl)-peptide + Taurine <=> Peptide + 5-L-Glutamyl-taurine (R01687, EC 2.3.2.2). Catalysed by gamma-glutamyltranspeptidase / glutathione hydrolase: G4Z02_07865.

This pathway is Taurine and hypotaurine metabolism - Candidatus Xianfuyuplasma coldseepsis.
KEGG pathway xcl00430
Class: Metabolism > Metabolism of other amino acids

[Modules complete in this genome]
Phosphate acetyltransferase-acetate kinase pathway, acetyl-CoA => acetate (M00579)
